A KEGG organism pathway
Organism: Leclercia pneumoniae (Prokaryotes > Bacteria > Enterobacteria > Leclercia)
Derived from the reference map by orthology, which does not show that the pathway is active here.
Only part of this genome's gene assignments is listed here.

## Reaction sequence 1
1. L-Glutamine => Carbamoyl phosphate. 2 ATP + L-Glutamine + HCO3- + H2O <=> 2 ADP + Orthophosphate + L-Glutamate + Carbamoyl phosphate (R00575, EC 6.3.5.5). Catalysed by carbamoyl-phosphate synthase large subunit: carB (KQ929_17415); carbamoyl-phosphate synthase small subunit: carA (KQ929_17420).
2. Carbamoyl phosphate => N-Carbamoyl-L-aspartate. Carbamoyl phosphate + L-Aspartate <=> Orthophosphate + N-Carbamoyl-L-aspartate (R01397, EC 2.1.3.2). Catalysed by aspartate carbamoyltransferase catalytic subunit: pyrB (KQ929_18250); aspartate carbamoyltransferase regulatory subunit: pyrI (KQ929_18255).
3. N-Carbamoyl-L-aspartate <=> (S)-Dihydroorotate. (S)-Dihydroorotate + H2O <=> N-Carbamoyl-L-aspartate (R01993, EC 3.5.2.3). Catalysed by dihydroorotase: pyrC (KQ929_12685).
4. (S)-Dihydroorotate <=> Orotate. (S)-Dihydroorotate + Quinone <=> Orotate + Hydroquinone (R01868, EC 1.3.5.2). Catalysed by dihydroorotate dehydrogenase: pyrD (KQ929_13215).
5. Orotate + 5-Phospho-alpha-D-ribose 1-diphosphate <=> Orotidine 5'-phosphate. Orotidine 5'-phosphate + Diphosphate <=> Orotate + 5-Phospho-alpha-D-ribose 1-diphosphate (R01870, EC 2.4.2.10). Catalysed by orotate phosphoribosyltransferase: pyrE (KQ929_20075).
6. Orotidine 5'-phosphate => UMP. Orotidine 5'-phosphate <=> UMP + CO2 (R00965, EC 4.1.1.23). Catalysed by orotidine-5'-phosphate decarboxylase: pyrF (KQ929_08965).

## Reaction sequence 2
1. UDP => dUDP. dUDP + Thioredoxin disulfide + H2O <=> Thioredoxin + UDP (R02018, EC 1.17.4.1). Catalysed by ribonucleoside-diphosphate reductase alpha chain: nrdE (KQ929_04425), nrdA (KQ929_06180); ribonucleoside-diphosphate reductase beta chain: nrdF (KQ929_04420), nrdB (KQ929_06175).
2. dUDP <=> dUTP. ATP + dUDP <=> ADP + dUTP (R02331, EC 2.7.4.6). Catalysed by nucleoside-diphosphate kinase: ndk (KQ929_05160).
3. dUTP => dUMP. dUTP + H2O <=> dUMP + Diphosphate (R02100, EC 3.6.1.23). Catalysed by dUTP diphosphatase: dut (KQ929_20065).
4. dUMP => dTMP. dUMP + 5,10-Methylenetetrahydrofolate <=> Dihydrofolate + dTMP (R02101, EC 2.1.1.45). Catalysed by thymidylate synthase: thyA (KQ929_03750).
5. dTMP => dTDP. ATP + dTMP <=> ADP + dTDP (R02094, EC 2.7.4.9). Catalysed by dTMP kinase: tmk (KQ929_12500).
6. dTDP <=> dTTP. ATP + dTDP <=> ADP + dTTP (R02093, EC 2.7.4.6). Catalysed by nucleoside-diphosphate kinase: ndk.

## Reaction sequence 3
1. UMP <=> UDP. ATP + UMP <=> ADP + UDP (R00158, EC 2.7.4.22). Catalysed by uridylate kinase: pyrH (KQ929_16825).
2. UDP <=> UTP. ATP + UDP <=> ADP + UTP (R00156, EC 2.7.4.6). Catalysed by nucleoside-diphosphate kinase: ndk.
3. UTP => CTP. ATP + UTP + Ammonia <=> ADP + Orthophosphate + CTP (R00571, EC 6.3.4.2). Catalysed by CTP synthase: pyrG (KQ929_03950). Alternatively: ATP + UTP + L-Glutamine + H2O <=> ADP + Orthophosphate + CTP + L-Glutamate (R00573, EC 6.3.4.2). Catalysed by CTP synthase: pyrG.
4. CTP <=> CDP. ATP + CDP <=> ADP + CTP (R00570, EC 2.7.4.6). Catalysed by nucleoside-diphosphate kinase: ndk.

## Reaction sequence 4
1. Uracil => (Z)-3-Ureidoacrylate peracid. Uracil + Reduced FMN + Oxygen <=> (Z)-3-Ureidoacrylate peracid + FMN (R09936, EC 1.14.99.46). Catalysed by pyrimidine oxygenase: rutA (KQ929_12895); flavin reductase: rutF (KQ929_12920).
2. (Z)-3-Ureidoacrylate peracid => (Z)-3-Peroxyaminoacrylate. (Z)-3-Ureidoacrylate peracid + H2O <=> (Z)-3-Peroxyaminoacrylate + Carbamate (R09947, EC 3.5.1.110). Catalysed by ureidoacrylate peracid hydrolase: rutB (KQ929_12900).
3. (Z)-3-Peroxyaminoacrylate <=> Aminoacrylate (R09982). Catalysed by aminoacrylate peracid reductase: rutC (KQ929_12905).
4. Aminoacrylate => 3-Oxopropanoate. Aminoacrylate + H2O <=> 3-Oxopropanoate + Ammonia (R09983, EC 3.5.1.-). Catalysed by aminoacrylate hydrolase: rutD (KQ929_12910).
5. 3-Oxopropanoate => 3-Hydroxypropanoate. 3-Hydroxypropanoate + NADP+ <=> 3-Oxopropanoate + NADPH + H+ (R09289, EC 1.1.1.-). Catalysed by 3-hydroxy acid dehydrogenase / malonic semialdehyde reductase: ydfG (KQ929_09465).

## Reaction sequence 5
1. ADP => dADP. dADP + Thioredoxin disulfide + H2O <=> Thioredoxin + ADP (R02017, EC 1.17.4.1). Catalysed by ribonucleoside-diphosphate reductase alpha chain: nrdE, nrdA; ribonucleoside-diphosphate reductase beta chain: nrdF, nrdB.
2. dADP => dATP. ATP + dADP <=> ADP + dATP (R01137, EC 2.7.4.6). Catalysed by nucleoside-diphosphate kinase: ndk.
3. New starting compound: GDP => dGDP. dGDP + Thioredoxin disulfide + H2O <=> GDP + Thioredoxin (R02019, EC 1.17.4.1). Catalysed by ribonucleoside-diphosphate reductase alpha chain: nrdE, nrdA; ribonucleoside-diphosphate reductase beta chain: nrdF, nrdB.
4. dGDP => dGTP. ATP + dGDP <=> ADP + dGTP (R01857, EC 2.7.4.6). Catalysed by nucleoside-diphosphate kinase: ndk.
5. New starting compound: CDP => dCDP. dCDP + Thioredoxin disulfide + H2O <=> Thioredoxin + CDP (R02024, EC 1.17.4.1). Catalysed by ribonucleoside-diphosphate reductase alpha chain: nrdE, nrdA; ribonucleoside-diphosphate reductase beta chain: nrdF, nrdB.
6. dCDP <=> dCTP. ATP + dCDP <=> ADP + dCTP (R02326, EC 2.7.4.6). Catalysed by nucleoside-diphosphate kinase: ndk.
7. New starting compound: UDP => dUDP. Reaction R02018 (nrdE, nrdA, nrdF, nrdB), as in step 1 of reaction sequence 2.
8. dUDP <=> dUTP. Reaction R02331 (ndk), as in step 2 of reaction sequence 2.

## Further reactions
  3-Ureidopropionate => beta-Alanine. 3-Ureidopropionate + H2O <=> beta-Alanine + CO2 + Ammonia (R00905, EC 3.5.1.6). Catalysed by beta-ureidopropionase / N-carbamoyl-L-amino-acid hydrolase: KQ929_10155.
  (R)-3-Ureidoisobutyrate => (R)-3-Amino-2-methylpropanoate. (R)-3-Ureidoisobutyrate + H2O <=> (R)-3-Amino-2-methylpropanoate + CO2 + Ammonia (R04666, EC 3.5.1.6). Catalysed by beta-ureidopropionase / N-carbamoyl-L-amino-acid hydrolase: KQ929_10155.
  Uracil => UMP. UMP + Diphosphate <=> Uracil + 5-Phospho-alpha-D-ribose 1-diphosphate (R00966, EC 2.4.2.9). Catalysed by uracil phosphoribosyltransferase: upp (KQ929_05310).
  UMP => Uridine. UMP + H2O <=> Uridine + Orthophosphate (R00963, EC 3.1.3.5, 3.1.3.-). Catalysed by 5'-nucleotidase: nagD (KQ929_14795); 5'/3'-nucleotidase: surE (KQ929_04040); pyrimidine 5'-nucleotidase: yjjG (KQ929_17730); 5'-nucleotidase / UDP-sugar diphosphatase: ushA (KQ929_15675).
  Uridine => UMP. ATP + Uridine <=> ADP + UMP (R00964, EC 2.7.1.48). Catalysed by uridine kinase: udk (KQ929_06840).
  UMP => Uracil. UMP + H2O <=> Uracil + D-Ribose 5-phosphate (R12955, EC 3.2.2.10). Catalysed by pyrimidine/purine-5'-nucleotide nucleosidase: ppnN (KQ929_03880).
  Uridine => UMP. UTP + Uridine <=> UDP + UMP (R00967). Catalysed by uridine kinase: udk.
  Uridine => UMP. GTP + Uridine <=> GDP + UMP (R00968, EC 2.7.1.48). Catalysed by uridine kinase: udk.
  Uridine => UMP. ITP + Uridine <=> IDP + UMP (R00970). Catalysed by uridine kinase: udk.
  Uridine => Uracil. Uridine + H2O <=> Uracil + D-Ribose (R01080, EC 3.2.2.8). Catalysed by pyrimidine-specific ribonucleoside hydrolase: rihA (KQ929_14890); ribosylpyrimidine nucleosidase: rihB (KQ929_06395).
  Uridine <=> Uracil. Uridine + Orthophosphate <=> Uracil + alpha-D-Ribose 1-phosphate (R01876, EC 2.4.2.2, 2.4.2.3). Catalysed by uridine phosphorylase: udp (KQ929_00400); purine/pyrimidine-nucleoside phosphorylase: ppnP (KQ929_16175).
  Uridine => UMP. dGTP + Uridine <=> dGDP + UMP (R01880). Catalysed by uridine kinase: udk.
  Uridine => UMP. dTTP + Uridine <=> dTDP + UMP (R02097). Catalysed by uridine kinase: udk.
  Uridine => UMP. dCTP + Uridine <=> dCDP + UMP (R02327). Catalysed by uridine kinase: udk.
  Uridine => UMP. dUTP + Uridine <=> dUDP + UMP (R02332). Catalysed by uridine kinase: udk.
  dUMP => dUDP. ATP + dUMP <=> ADP + dUDP (R02098, EC 2.7.4.9). Catalysed by dTMP kinase: tmk.
  dUMP => Deoxyuridine. dUMP + H2O <=> Deoxyuridine + Orthophosphate (R02102, EC 3.1.3.5, 3.1.3.89, 3.1.3.-). Catalysed by 5'-nucleotidase: nagD; 5'/3'-nucleotidase: surE; 5'-deoxynucleotidase: yfbR (KQ929_06000); pyrimidine 5'-nucleotidase: yjjG; 5'-nucleotidase / UDP-sugar diphosphatase: ushA.
  Deoxyuridine => dUMP. ATP + Deoxyuridine <=> ADP + dUMP (R02099, EC 2.7.1.21). Catalysed by thymidine kinase: tdk (KQ929_08660).
  Deoxyuridine <=> Uracil. Deoxyuridine + Orthophosphate <=> Uracil + 2-Deoxy-D-ribose 1-phosphate (R02484, EC 2.4.2.3, 2.4.2.4). Catalysed by uridine phosphorylase: udp; thymidine phosphorylase: deoA (KQ929_17660).
  dTMP => Thymidine. dTMP + H2O <=> Thymidine + Orthophosphate (R01569, EC 3.1.3.5, 3.1.3.89, 3.1.3.-). Catalysed by 5'-nucleotidase: nagD; 5'/3'-nucleotidase: surE; 5'-deoxynucleotidase: yfbR; pyrimidine 5'-nucleotidase: yjjG; 5'-nucleotidase / UDP-sugar diphosphatase: ushA.
  Thymidine => dTMP. ATP + Thymidine <=> ADP + dTMP (R01567, EC 2.7.1.21). Catalysed by thymidine kinase: tdk.
  dTMP => Thymine. dTMP + H2O <=> Thymine + 2-Deoxy-D-ribose 1-phosphate (R12956, EC 3.2.2.10). Catalysed by pyrimidine/purine-5'-nucleotide nucleosidase: ppnN.
  Thymidine <=> Thymine + 2-Deoxy-D-ribose 1-phosphate. Thymidine + Orthophosphate <=> Thymine + 2-Deoxy-D-ribose 1-phosphate (R01570, EC 2.4.2.2, 2.4.2.4). Catalysed by thymidine phosphorylase: deoA; purine/pyrimidine-nucleoside phosphorylase: ppnP.
  dTTP => dTMP. dTTP + H2O <=> dTMP + Diphosphate (R11323, EC 3.6.1.9). Catalysed by nucleoside triphosphate diphosphatase: mazG (KQ929_03945).
  Ureidoacrylate => Aminoacrylate + Carbamate. Ureidoacrylate + H2O <=> Aminoacrylate + Carbamate (R09980, EC 3.5.1.110). Catalysed by ureidoacrylate peracid hydrolase: rutB.
  UTP => UMP. UTP + H2O <=> UMP + Diphosphate (R00662, EC 3.6.1.9). Catalysed by nucleoside triphosphate diphosphatase: mazG.
  UTP => dUTP. UTP + Formate <=> dUTP + CO2 + H2O (R11635, EC 1.1.98.6). Catalysed by ribonucleoside-triphosphate reductase (formate): nrdD (KQ929_18305).
  CTP => CMP. CTP + H2O <=> CMP + Diphosphate (R00515, EC 3.6.1.9). Catalysed by nucleoside triphosphate diphosphatase: mazG.
  CMP => Cytosine. CMP + H2O <=> Cytosine + D-Ribose 5-phosphate (R00510, EC 3.2.2.10). Catalysed by pyrimidine/purine-5'-nucleotide nucleosidase: ppnN.
  Cytosine <=> Cytidine. Cytidine + Orthophosphate <=> Cytosine + alpha-D-Ribose 1-phosphate (R02296, EC 2.4.2.2). Catalysed by purine/pyrimidine-nucleoside phosphorylase: ppnP.
  Cytidine => CMP. ATP + Cytidine <=> ADP + CMP (R00513, EC 2.7.1.48). Catalysed by uridine kinase: udk.
  CMP => Cytidine. CMP + H2O <=> Cytidine + Orthophosphate (R00511, EC 3.1.3.5, 3.1.3.-). Catalysed by 5'-nucleotidase: nagD; 5'/3'-nucleotidase: surE; pyrimidine 5'-nucleotidase: yjjG; 5'-nucleotidase / UDP-sugar diphosphatase: ushA.
  Cytidine => CMP. UTP + Cytidine <=> UDP + CMP (R00516). Catalysed by uridine kinase: udk.
  CMP <=> CDP. ATP + CMP <=> ADP + CDP (R00512, EC 2.7.4.25). Catalysed by CMP/dCMP kinase: cmk (KQ929_13510).
  dCMP => Deoxycytidine. dCMP + H2O <=> Deoxycytidine + Orthophosphate (R01664, EC 3.1.3.5, 3.1.3.89, 3.1.3.-). Catalysed by 5'-nucleotidase: nagD; 5'/3'-nucleotidase: surE; 5'-deoxynucleotidase: yfbR; pyrimidine 5'-nucleotidase: yjjG; 5'-nucleotidase / UDP-sugar diphosphatase: ushA.
  dCMP <=> dCDP. ATP + dCMP <=> ADP + dCDP (R01665, EC 2.7.4.25). Catalysed by CMP/dCMP kinase: cmk.
  2'-Deoxy-5-hydroxymethylcytidine-5'-diphosphate => 2'-Deoxy-5-hydroxymethylcytidine-5'-triphosphate. 2'-Deoxy-5-hydroxymethylcytidine-5'-diphosphate + ATP <=> 2'-Deoxy-5-hydroxymethylcytidine-5'-triphosphate + ADP (R00139, EC 2.7.4.6). Catalysed by nucleoside-diphosphate kinase: ndk.
  Deoxycytidine => Deoxyuridine. Deoxycytidine + H2O <=> Deoxyuridine + Ammonia (R02485, EC 3.5.4.5). Catalysed by cytidine deaminase: cdd (KQ929_06510).
  dCTP => dUTP. dCTP + H2O <=> dUTP + Ammonia (R02325, EC 3.5.4.13). Catalysed by dCTP deaminase: dcd (KQ929_06845).
  Cytidine => CMP. GTP + Cytidine <=> GDP + CMP (R00517, EC 2.7.1.48). Catalysed by uridine kinase: udk.
  Cytidine => CMP. dATP + Cytidine <=> dADP + CMP (R01548). Catalysed by uridine kinase: udk.
  Cytidine => Uridine. Cytidine + H2O <=> Uridine + Ammonia (R01878, EC 3.5.4.5). Catalysed by cytidine deaminase: cdd.
  Cytidine => CMP. dGTP + Cytidine <=> dGDP + CMP (R02091). Catalysed by uridine kinase: udk.
  Cytidine => Cytosine. Cytidine + H2O <=> Cytosine + D-Ribose (R02137, EC 3.2.2.8). Catalysed by pyrimidine-specific ribonucleoside hydrolase: rihA; ribosylpyrimidine nucleosidase: rihB.
  Cytidine => CMP. dCTP + Cytidine <=> dCDP + CMP (R02371). Catalysed by uridine kinase: udk.
  Cytidine => CMP. dUTP + Cytidine <=> dUDP + CMP (R02372). Catalysed by uridine kinase: udk.
  CTP => dCTP. CTP + Formate <=> dCTP + CO2 + H2O (R11636, EC 1.1.98.6). Catalysed by ribonucleoside-triphosphate reductase (formate): nrdD.
  3'-UMP => Uridine. 3'-UMP + H2O <=> Uridine + Orthophosphate (R01877, EC 3.1.3.6). Catalysed by 5'/3'-nucleotidase: surE.
  3'-CMP => Cytidine. 3'-CMP + H2O <=> Cytidine + Orthophosphate (R02370, EC 3.1.3.6). Catalysed by 5'/3'-nucleotidase: surE.

Name of this pathway: Pyrimidine metabolism - Leclercia pneumoniae
KEGG pathway lpnu00240
Class: Metabolism > Nucleotide metabolism

## Modules complete in this genome
  De novo pyrimidine biosynthesis, glutamine (+ PRPP) => UMP (M00051)
  Pyrimidine ribonucleotide biosynthesis, UMP => UDP/UTP,CDP/CTP (M00052)
  Deoxyribonucleotide biosynthesis, ADP/GDP/CDP/UDP => dATP/dGTP/dCTP/dUTP (M00053)
  Pyrimidine deoxyribonucleotide biosynthesis, UDP => dTTP (M00938)
  Pyrimidine degradation, uracil => 3-hydroxypropanoate (M00939)
